Organism: Infirmifilum uzonense. Proteins placed by automatic annotation (unreviewed entries).

Sub-pathway: L-homocysteine from S-adenosyl-L-homocysteine
Step 1 of 1: adenosylhomocysteinase (EC 3.13.2.1). Genes: ahcY (MA03_06525, A0A0F7FIE4)
  S-adenosyl-L-homocysteine + H2O = L-homocysteine + adenosine [RHEA:21708]

Pathway: L-homocysteine biosynthesis (amino-acid biosynthesis) in Infirmifilum uzonense.
